Pathway: Vancomycin resistance - Chlorobium phaeobacteroides BS1
KEGG pathway cpb01502
Organism: Chlorobium phaeobacteroides BS1 (Prokaryotes > Bacteria > Chlorobiota > Chlorobium)
Derived from the reference map by orthology, which does not show that the pathway is active here.
Class: Human Diseases > Drug resistance: antimicrobial

Genes
* Cphamn1_1004: D-alanine/D-alanine ligase [K01921; EC 6.3.2.4]
* Cphamn1_2180: alanine racemase [K01775; EC 5.1.1.1]
* Cphamn1_2526: UDP-N-acetylmuramoylalanyl-D-glutamyl-2,6-diaminopimelate/D-alanyl-D-alanyl ligase [K01929; EC 6.3.2.10]
* Cphamn1_2525: phospho-N-acetylmuramoyl-pentapeptide-transferase [K01000; EC 2.7.8.13]
* Cphamn1_2522: UDP-N-acetylglucosamine--N-acetylmuramyl-(pentapeptide) pyrophosphoryl-undecaprenol N-acetylglucosamine transferase [K02563; EC 2.4.1.227]
